Anaplerotic Reactions in Flavobacterium xueshanense CGMCC 1 9227
Subsystem of EMBL GEMs Flavobacterium xueshanense CGMCC 1 9227, a genome-scale metabolic model of Flavobacterium xueshanense CGMCC 1 9227. It holds 7 reactions and 8 genes.
The model file names no subsystems; reactions are grouped by the subsystem or pathway that their identifiers have in BiGG, VMH, KEGG or MetaCyc, so a group may be only a fragment of its pathway.

1. Isocitrate lyase (ICL), EC 4.1.3.1
   Isocitrate => Glyoxylate + Succinate  (cytosol)
   Genes: WP_091207153.1

2. Malate synthase (MALS), EC 2.3.3.9
   Acetyl-CoA + Glyoxylate + H2O => CoA + H+ + L-Malate  (cytosol)
   Genes: WP_091207150.1

3. Malic enzyme (NADP) (ME2), EC 1.1.1.40
   L-Malate + NADP+ => CO2 + NADPH + Pyruvate  (cytosol)
   Genes: WP_091202887.1

4. Inorganic diphosphatase (PPA), EC 3.6.1.1
   H2O + Diphosphate => H+ + 2 Phosphate  (cytosol)
   Genes: WP_091204250.1 or WP_091204454.1 or WP_091208595.1

5. Inorganic triphosphatase (PPA2), EC 3.6.1.25
   H2O + Inorganic triphosphate => H+ + Phosphate + Diphosphate  (cytosol)
   Genes: WP_091204454.1 or WP_091208595.1

6. Phosphoenolpyruvate carboxylase (PPC), EC 4.1.1.31
   CO2 + H2O + Phosphoenolpyruvate => H+ + Oxaloacetate + Phosphate  (cytosol)
   Genes: WP_091204897.1

7. Phosphoenolpyruvate carboxykinase (PPCK), EC 4.1.1.49
   ATP + Oxaloacetate => ADP + CO2 + Phosphoenolpyruvate  (cytosol)
   Genes: WP_091203110.1

Genes: WP_091207153.1, WP_091207150.1, WP_091202887.1, WP_091204250.1, WP_091204454.1, WP_091208595.1, WP_091204897.1, WP_091203110.1